MapMan bin: Cell cycle organisation > mitosis and meiosis > sister chromatid separation > cohesin regulator complex > component SCC3
Species: Citrus clementina
Database: MapMan bin assignment (PLAZA 5.0)
Identifier: 13.3.4.1.5
Parent bin: Cell cycle organisation > mitosis and meiosis > sister chromatid separation > cohesin regulator complex

Genes assigned to this bin (1):
- LOC18047875 (sister-chromatid cohesion protein 3)
